# Cytoskeleton organisation > actin and tubulin folding > post-CCT Tubulin folding pathway > TFC tubulin folding cofactors > cofactor (TFC-E)

Organism: Lonicera japonica
Source: MapMan bin assignment (PLAZA 5.0)

Genes assigned to this bin (1):
- Lj7C421T14

Identifier: 20.3.3.1.5
Parent bin: Cytoskeleton organisation > actin and tubulin folding > post-CCT Tubulin folding pathway > TFC tubulin folding cofactors
